One subsystem of Pantoea.stewartii_model (LanCong07/maize), a genome-scale metabolic model of Pantoea stewartii: 4 reactions.
The model file names no subsystems; reactions are grouped by the subsystem or pathway that their identifiers have in BiGG, VMH, KEGG or MetaCyc, so a group may be only a fragment of its pathway.

1. Cystathionine beta synthase, EC 4.2.1.22
   L-Homocysteine + L-Serine -> L-Cystathionine + H2O  (cytosol)
   Rhea 10112, 10113; KEGG R01290; MetaNetX MNXR97019

2. Cystathionine g lyase, EC 4.4.1.1
   L-Cystathionine + H2O -> 2-Oxobutanoate + L-Cysteine + Ammonium  (cytosol)
   Rhea 14005, 14006; KEGG R01001; MetaNetX MNXR97012

3. MS_1
   L-Homocysteine + 5 Methyltetrahydropteroyltri L glutamate C25H36N8O12 <-> Tetrahydropteroyltri L glutamate C24H34N8O12 + L-Methionine  (cytosol)

4. Methionine adenosyltransferase, EC 2.5.1.6
   ATP + H2O + L-Methionine -> S-Adenosyl-L-methionine + Phosphate + Diphosphate  (cytosol)
   Rhea 21080, 21081; KEGG R00177; MetaNetX MNXR101407

Subsystem: Methionine Metabolism